Nicotinate and nicotinamide metabolism in Libanicoccus massiliensis (metagenomic species pangenome msp_1227c)
Subsystem of Gut microbiome atlas model msp_1227c, a genome-scale metabolic model of Libanicoccus massiliensis (metagenomic species pangenome msp_1227c). It holds 17 reactions.
The model file names no subsystems; reactions are grouped by the subsystem or pathway that their identifiers have in BiGG, VMH, KEGG or MetaCyc, so a group may be only a fragment of its pathway.

1. NAD+ phosphohydrolase, EC 3.6.1.22, 3.6.1.9
   H2O + NAD -> AMP + Nicotinamide ribonucleotide  (cytosol)

2. ATP:nicotinamide-nucleotide adenylyltransferase, EC 2.7.7.1, 2.7.7.18
   ATP + Nicotinamide ribonucleotide <-> NAD + PPi  (cytosol)

3. Nicotinamide-D-ribonucleotide amidohydrolase, EC 3.5.1.42
   H2O + Nicotinamide ribonucleotide -> NH3 + Nicotinate ribonucleotide  (cytosol)

4. Nicotinate D-ribonucleotide:pyrophosphate phosphoribosyltransferase, EC 2.4.2.11
   PPi + Nicotinate ribonucleotide <-> H+ + PRPP + Niacin  (cytosol)

5. Nicotinate-nucleotide:pyrophosphate phosphoribosyltransferase, EC 2.4.2.19
   CO2 + PPi + Nicotinate ribonucleotide <-> 2 H+ + PRPP + Quinolinate  (cytosol)

6. Nicotinate D-ribonucleoside:orthophosphate ribosyltransferase, EC 2.4.2.1
   Phosphate + Nicotinate D-ribonucleoside <-> Niacin + Ribose 1-phosphate  (cytosol)

7. N-Ribosylnicotinamide:orthophosphate ribosyltransferase, EC 2.4.2.1
   Phosphate + N-Ribosylnicotinamide <-> Nicotinamide + Ribose 1-phosphate  (cytosol)

8. Nicotinamide amidohydrolase, EC 3.5.1.19
   H2O + Nicotinamide -> NH3 + Niacin  (cytosol)

9. ATP:nicotinamide-nucleotide adenylyltransferase, EC 2.7.7.1, 2.7.7.18
   ATP + Nicotinate ribonucleotide <-> PPi + Deamido-NAD  (cytosol)

10. Deamino-NAD+:ammonia ligase (AMP-forming), EC 6.3.1.5
   ATP + NH3 + Deamido-NAD -> NAD + PPi + AMP  (cytosol)

11. Deamido-NAD+:L-glutamine amido-ligase (AMP-forming), EC 6.3.5.1
   H2O + ATP + L-Glutamine + Deamido-NAD -> NAD + PPi + AMP + L-Glutamate  (cytosol)

12. Deamino-NAD+ nucleotidohydrolase, EC 3.6.1.9, 3.6.1.22
   H2O + Deamido-NAD -> AMP + Nicotinate ribonucleotide  (cytosol)

13. ATP:NAD+ 2'-phosphotransferase, EC 2.7.1.23
   ATP + NAD -> NADP + ADP  (cytosol)

14. L-aspartate oxidase, EC 1.4.3.16
   O2 + L-Aspartate -> H2O2 + H+ + Iminoaspartate  (cytosol)

15. quinolinate synthase, EC 2.5.1.72
   Glycerone-phosphate + Iminoaspartate -> 2 H2O + Phosphate + H+ + Quinolinate  (cytosol)

16. nicotinate:NADP+ 6-oxidoreductase (hydroxylating), EC 1.17.1.5
   NADPH + H+ + 6-Hydroxynicotinate -> H2O + NADP + Niacin  (cytosol)

17. 2,3-Dimethylmalate hydro-lyase, EC 4.2.1.85
   2,3-Dimethylmalate <-> H2O + Dimethylmaleic acid  (cytosol)